Organism: Sellimonas intestinalis VE303-03, genome GCF_023008365.1 (Clostridia); 9 of 16 orthologous groups of one pathway present.

- GltA, Citrate synthase (COG0372; EC 2.3.3.16): K5I26_RS03140 (WP_024734001.1, 456 aa)
- AcnA, Aconitase A (COG1048; EC 4.2.1.3): K5I26_RS03000 (WP_024734028.1, 763 aa)
- Icd, Isocitrate dehydrogenase (COG0538; EC 1.1.1.42): K5I26_RS12440 (WP_024732432.1, 400 aa)
- LeuB, Isocitrate dehydrogenase (COG0473; EC 1.1.1.42): K5I26_RS10320 (WP_024732790.1, 360 aa)
- SucD, Succinyl-CoA synthetase, alpha subunit (COG0074; EC 6.2.1.5): K5I26_RS04195 (WP_247210844.1, 1001 aa)
- TtdA, Fumarate hydratase class I, N-terminal domain (COG1951; EC 4.2.1.2): K5I26_RS03450 (WP_024733955.1, 280 aa)
- FumA, Fumarate hydratase class I, C-terminal domain (COG1838; EC 4.2.1.2): K5I26_RS03445 (WP_024733956.1, 183 aa)
- Mdh, Malate dehydrogenase (COG0039; EC 1.1.1.37): K5I26_RS04665 (WP_024733747.1, 313 aa)
- AllD, Malate dehydrogenase (COG2055; EC 1.1.1.37): K5I26_RS04190 (WP_024733822.1, 350 aa)
Not found in this genome: AcnB (COG1049), IcdM (COG2838), SucA (COG0567), SucC (COG0045), SdhA (COG1053), SdhB/FrdB (COG0479), FumC (COG0114)

Pathway or system: TCA cycle.
